# Pantoea vagans PMT5Y

Carbohydrate-active enzymes of this genome, by CAZy family (locus or protein name [GenBank protein]).
Taxonomy ID: 470934
Lineage: cellular organisms; Bacteria; Pseudomonadati; Pseudomonadota; Gammaproteobacteria; Enterobacterales; Erwiniaceae; Pantoea
Glycoside Hydrolases (GH) in 47 proteins; GlycosylTransferases (GT) in 59 proteins; Carbohydrate Esterases (CE) in 3 proteins; Carbohydrate-Binding Modules (CBM) in 9 proteins

GH1
  ACNJ9Z_19710 [XPF92225.1]
  ACNJ9Z_12135 [XPF88713.1]
  ACNJ9Z_03805 [XPF90613.1]
  ACNJ9Z_19175 [XPF92124.1]
GH1+GT4
  ACNJ9Z_14060 [XPF89065.1]
GH2
  ACNJ9Z_14795 [XPF89204.1]
GH3
  ACNJ9Z_11835 (NagZ) [XPF88657.1]
  ACNJ9Z_13275 (BglX) [XPF88924.1]
GH8
  ACNJ9Z_18425 [XPF89862.1]
GH13
  ACNJ9Z_10550 (TreY) [XPF88426.1]
  ACNJ9Z_07990 (AmyA) [XPF91378.1]
  ACNJ9Z_01745 [XPF90234.1]
GH15
  ACNJ9Z_09720 [XPF88269.1]
  ACNJ9Z_13315 [XPF88932.1]
GH19
  ACNJ9Z_05710 [XPF90949.1]
GH20
  ACNJ9Z_13290 [XPF88927.1]
GH23
  ACNJ9Z_04850 (MltF) [XPF90797.1]
  ACNJ9Z_16095 (SltY) [XPF89443.1]
  ACNJ9Z_11585 (EmtA) [XPF88612.1]
  ACNJ9Z_03575 (MltC) [XPF90570.1]
GH23+CBM50+CBM50
  ACNJ9Z_15170 (MltD) [XPF89274.1]
GH24
  ACNJ9Z_14935 [XPF89230.1]
  ACNJ9Z_11405 [XPF88580.1]
GH28
  ACNJ9Z_15555 [XPF89342.1]
  ACNJ9Z_17315 [XPF91789.1]
GH31
  ACNJ9Z_03370 [XPF90534.1]
GH32
  ACNJ9Z_21810 [XPF92346.1]
GH33
  ACNJ9Z_15590 [XPF89348.1]
GH37
  ACNJ9Z_11515 (TreA) [XPF88598.1]
  ACNJ9Z_03475 (TreF) [XPF91663.1]
GH42
  ACNJ9Z_20605 [XPF91927.1]
GH43
  ACNJ9Z_15660 [XPF89360.1]
GH53
  ACNJ9Z_20610 [XPF91928.1]
GH73
  ACNJ9Z_11965 (FlgJ) [XPF88681.1]
GH77
  ACNJ9Z_01720 (MalQ) [XPF90229.1]
  ACNJ9Z_20170 (MalQ) [XPF91844.1]
GH102
  ACNJ9Z_04000 (MltA) [XPF90647.1]
GH103
  ACNJ9Z_04275 (MltB) [XPF90699.1]
GH105
  ACNJ9Z_11865 [XPF88662.1]
GH186
  ACNJ9Z_12120 [XPF91744.1]
  ACNJ9Z_06225 [XPF91048.1]
GT1
  ACNJ9Z_20370 [XPF91881.1]
GT2
  ACNJ9Z_06825 [XPF91164.1]
  ACNJ9Z_08020 [XPF91384.1]
  ACNJ9Z_18445 (BcsA) [XPF89866.1]
  ACNJ9Z_09295 [XPF91626.1]
  ACNJ9Z_18395 (BcsA) [XPF89856.1]
  ACNJ9Z_06905 [XPF91180.1]
  ACNJ9Z_07010 [XPF91200.1]
  ACNJ9Z_06910 [XPF91181.1]
  ACNJ9Z_06820 [XPF91693.1]
  ACNJ9Z_00630 [XPF90024.1]
  ACNJ9Z_12570 [XPF88790.1]
  ACNJ9Z_12190 [XPF88723.1]
  ACNJ9Z_12115 (MdoH) [XPF88710.1]
  ACNJ9Z_21460 (ArnC) [XPF92413.1]
  ACNJ9Z_00610 [XPF90020.1]
GT2+GT2
  ACNJ9Z_06895 [XPF91178.1]
GT2+GT4
  ACNJ9Z_08015 [XPF91383.1]
GT4
  ACNJ9Z_06845 [XPF91168.1]
  ACNJ9Z_06830 [XPF91165.1]
  ACNJ9Z_00620 [XPF90022.1]
  ACNJ9Z_03660 [XPF90586.1]
  ACNJ9Z_00675 [XPF90032.1]
GT5
  ACNJ9Z_01640 (GlgA) [XPF90214.1]
GT8
  ACNJ9Z_00635 [XPF90025.1]
  ACNJ9Z_07165 [XPF91228.1]
GT9
  ACNJ9Z_00650 (RfaF) [XPF90028.1]
  ACNJ9Z_00645 (RfaC) [XPF90027.1]
  ACNJ9Z_11645 [XPF88622.1]
  ACNJ9Z_11655 [XPF88624.1]
  ACNJ9Z_00625 (RfaQ) [XPF90023.1]
GT17
  ACNJ9Z_09775 [XPF88279.1]
GT19
  ACNJ9Z_15300 (LpxB) [XPF89294.1]
GT20
  ACNJ9Z_19340 [XPF92156.1]
  ACNJ9Z_08130 (OtsA) [XPF91405.1]
GT26
  ACNJ9Z_18260 (WecG) [XPF89832.1]
GT28
  ACNJ9Z_15760 (MurG) [XPF89379.1]
GT30
  ACNJ9Z_00615 (WaaA) [XPF90021.1]
GT35
  ACNJ9Z_01645 (GlgP) [XPF90215.1]
  ACNJ9Z_20165 (MalP) [XPF91843.1]
  ACNJ9Z_01715 (MalP) [XPF90228.1]
GT51
  ACNJ9Z_04955 (PbpC) [XPF90817.1]
  ACNJ9Z_01805 (MrcA) [XPF90246.1]
  ACNJ9Z_15450 (MrcB) [XPF89322.1]
  ACNJ9Z_17090 (MtgA) [XPF89623.1]
GT56
  ACNJ9Z_18270 [XPF89834.1]
GT81
  ACNJ9Z_07820 [XPF91345.1]
GT83
  ACNJ9Z_21445 (ArnT) [XPF92410.1]
GT84+GH189+GH94
  ACNJ9Z_20730 [XPF91951.1]
GT101
  ACNJ9Z_09885 [XPF88299.1]
GT119
  ACNJ9Z_15765 (FtsW) [XPF89380.1]
  ACNJ9Z_13930 (MrdB) [XPF91756.1]
GT120
  ACNJ9Z_18265 (WzyE) [XPF89833.1]
GT121
  ACNJ9Z_03665 [XPF90587.1]
GT122
  ACNJ9Z_06815 [XPF91163.1]
GTnc
  ACNJ9Z_06990 [XPF91196.1]
  ACNJ9Z_09695 [XPF88264.1]
CE4
  ACNJ9Z_15125 (PuuE) [XPF89267.1]
CE9
  ACNJ9Z_13785 (NagA) [XPF89020.1]
CE11
  ACNJ9Z_15730 (LpxC) [XPF89373.1]
CBM48+GH13
  ACNJ9Z_10555 (GlgX) [XPF88427.1]
  ACNJ9Z_01630 (GlgX) [XPF90212.1]
  ACNJ9Z_10545 (TreZ) [XPF88425.1]
  ACNJ9Z_01625 (GlgB) [XPF90211.1]
CBM50
  ACNJ9Z_04230 (NlpD) [XPF90691.1]
  ACNJ9Z_14595 (LysM) [XPF89166.1]
  ACNJ9Z_08370 (MepM) [XPF91450.1]
CBM50+CBM50
  ACNJ9Z_02540 (AmiB) [XPF90381.1]